Pathway: Ribosome - Aminipila luticellarii
KEGG pathway amij03010
Organism: Aminipila luticellarii (Prokaryotes > Bacteria > Clostridia > Aminipila)
Derived from the reference map by orthology, which does not show that the pathway is active here.
Class: Genetic Information Processing > Translation

Genes
* EQM06_03530: 16S ribosomal RNA [K01977]
* EQM06_04380: 16S ribosomal RNA [K01977]
* EQM06_04440: 16S ribosomal RNA [K01977]
* EQM06_08945: 16S ribosomal RNA [K01977]
* EQM06_12300: 16S ribosomal RNA [K01977]
* EQM06_03545: 23S ribosomal RNA [K01980]
* EQM06_04390: 23S ribosomal RNA [K01980]
* EQM06_04450: 23S ribosomal RNA [K01980]
* EQM06_08935: 23S ribosomal RNA [K01980]
* EQM06_12285: 23S ribosomal RNA [K01980]
* rrf (EQM06_03550): 5S ribosomal RNA [K01985]
* rrf (EQM06_04395): 5S ribosomal RNA [K01985]
* rrf (EQM06_04455): 5S ribosomal RNA [K01985]
* rrf (EQM06_08930): 5S ribosomal RNA [K01985]
* rrf (EQM06_12280): 5S ribosomal RNA [K01985]
* EQM06_05515: bifunctional 4-hydroxy-3-methylbut-2-enyl diphosphate reductase/30S ribosomal protein S1 [K02945]
* rpsB (EQM06_07765): 30S ribosomal protein S2 [K02967]
* EQM06_01790: 30S ribosomal protein S3 [K02982]
* EQM06_01895: 30S ribosomal protein S4 [K02986]
* EQM06_01845: 30S ribosomal protein S5 [K02988]
* EQM06_00165: 30S ribosomal protein S6 [K02990]
* EQM06_09965: 30S ribosomal protein S7 [K02992]
* EQM06_01830: 30S ribosomal protein S8 [K02994]
* EQM06_10475: 30S ribosomal protein S9 [K02996]
* EQM06_01755: 30S ribosomal protein S10 [K02946]
* EQM06_01890: 30S ribosomal protein S11 [K02948]
* EQM06_09970: 30S ribosomal protein S12 [K02950]
* EQM06_01885: 30S ribosomal protein S13 [K02952]
* EQM06_01825: type Z 30S ribosomal protein S14 [K02954]
* EQM06_07645: 30S ribosomal protein S15 [K02956]
* EQM06_07855: 30S ribosomal protein S16 [K02959]
* EQM06_01805: 30S ribosomal protein S17 [K02961]
* rpsR (EQM06_00175): 30S ribosomal protein S18 [K02963]
* EQM06_01780: 30S ribosomal protein S19 [K02965]
* EQM06_05070: 30S ribosomal protein S20 [K02968]
* EQM06_05335: 30S ribosomal protein S21 [K02970]
* EQM06_09995: 50S ribosomal protein L1 [K02863]
* EQM06_01775: 50S ribosomal protein L2 [K02886]
* EQM06_01760: 50S ribosomal protein L3 [K02906]
* EQM06_01765: 50S ribosomal protein L4 [K02926]
* EQM06_01820: 50S ribosomal protein L5 [K02931]
* EQM06_01835: 50S ribosomal protein L6 [K02933]
* EQM06_00190: 50S ribosomal protein L9 [K02939]
* EQM06_09990: 50S ribosomal protein L10 [K02864]
* rplK (EQM06_10000): 50S ribosomal protein L11 [K02867]
* EQM06_09985: 50S ribosomal protein L7/L12 [K02935]
* EQM06_10480: 50S ribosomal protein L13 [K02871]
* EQM06_01810: 50S ribosomal protein L14 [K02874]
* EQM06_01855: 50S ribosomal protein L15 [K02876]
* EQM06_01795: 50S ribosomal protein L16 [K02878]
* EQM06_01905: 50S ribosomal protein L17 [K02879]
* EQM06_01840: 50S ribosomal protein L18 [K02881]
* rplS (EQM06_03620): 50S ribosomal protein L19 [K02884]
* EQM06_07435: 50S ribosomal protein L20 [K02887]
* rplU (EQM06_06005): 50S ribosomal protein L21 [K02888]
* EQM06_01785: 50S ribosomal protein L22 [K02890]
* EQM06_01770: 50S ribosomal protein L23 [K02892]
* EQM06_01815: 50S ribosomal protein L24 [K02895]
* EQM06_06185: 50S ribosomal protein L25 [K02897]
* EQM06_06010: 50S ribosomal protein L27 [K02899]
* rpmB (EQM06_05910): 50S ribosomal protein L28 [K02902]
* EQM06_01800: 50S ribosomal protein L29 [K02904]
* EQM06_01850: 50S ribosomal protein L30 [K02907]
* EQM06_01125: 50S ribosomal protein L31 [K02909]
* rpmF (EQM06_05965): 50S ribosomal protein L32 [K02911]
* rpmG (EQM06_10015): 50S ribosomal protein L33 [K02913]
* EQM06_12810: 50S ribosomal protein L34 [K02914]
* rpmI (EQM06_07440): 50S ribosomal protein L35 [K02916]
* EQM06_01880: 50S ribosomal protein L36 [K02919]
